3-deoxy-D-manno-octulosonate biosynthesis in Thioalkalivibrio versutus

Class: Carbohydrate biosynthesis. Proteins placed by automatic annotation (unreviewed entries).

Sub-pathway: 3-deoxy-D-manno-octulosonate from D-ribulose 5-phosphate
Step 2 of 3: 3-deoxy-8-phosphooctulonate synthase (EC 2.5.1.55). Genes: kdsA (TVD_07155, A0A0G3G1T5)
  D-arabinose 5-phosphate + phosphoenolpyruvate + H2O = 3-deoxy-alpha-D-manno-2-octulosonate-8-phosphate + phosphate [RHEA:14053]
